# RNA processing > ribonuclease activities > RNA-dependent RNase P complex > component RPP14/POP5

Organism: Micromonas commoda
Source: MapMan bin assignment (PLAZA 5.0)

Genes assigned to this bin (1):
- MCO15G566

Identifier: 16.6.3.5
Parent bin: RNA processing > ribonuclease activities > RNA-dependent RNase P complex
